One subsystem of Gut microbiome atlas model msp_0834, a genome-scale metabolic model of unclassified Dialister (metagenomic species pangenome msp_0834): 5 reactions.
The model file names no subsystems; reactions are grouped by the subsystem or pathway that their identifiers have in BiGG, VMH, KEGG or MetaCyc, so a group may be only a fragment of its pathway.

1. L-Tyrosine:2-oxoglutarate aminotransferase, EC 2.6.1.1, 2.6.1.1, 2.6.1.9, 2.6.1.5, 2.6.1.57, 2.6.1.9
   2-Oxoglutarate + L-Tyrosine ⇌ L-Glutamate + p-hydroxyphenylpyruvate  (cytosol)

2. O-succinylbenzoate-CoA synthase, EC 4.2.1.-, 4.2.1.113
   SHCHC → H2O + Succinylbenzoate  (cytosol)

3. rxn03397, EC 2.1.1.-
   S-Adenosyl-L-methionine + 2-Octaprenyl-6-methoxy-1,4-benzoquinone → S-Adenosyl-homocysteine + H+ + 2-Octaprenyl-3-methyl-6-methoxy-1,4-benzoquinone  (cytosol)

4. rxn04674, EC 2.1.1.-
   S-Adenosyl-L-methionine + Demethylphylloquinone → S-Adenosyl-homocysteine + H+ + Vitamin K1  (cytosol)

5. s-adenosylmethione:2-demethylmenaquinol methyltransferase, EC 2.1.1.-
   S-Adenosyl-L-methionine + H+ + 2dmmq7 → S-Adenosyl-homocysteine + mql7  (cytosol)

Subsystem: Ubiquinone and other terpenoid-quinone biosynthesis